Homologous recombination - Taylorella asinigenitalis MCE3
KEGG pathway tas03440
Organism: Taylorella asinigenitalis MCE3 (Prokaryotes > Bacteria > Betaproteobacteria > Taylorella)
Projected from a reference pathway through KEGG orthologs, so not all of it need apply to this organism.
Class: Genetic Information Processing > Replication and repair

[Genes]
  TASI_0691: Single-stranded-DNA-specific exonuclease RecJ [K07462; EC 3.1.-.-]
  TASI_0417: Single-stranded DNA-binding protein [K03111]
  TASI_1465: Single-stranded DNA-binding protein [K03111]
  TASI_1466: Single-stranded DNA-binding protein [K03111]
  TASI_0546: DNA recombination and repair protein RecO [K03584]
  TASI_1224: Recombination protein RecR [K06187]
  TASI_0830: RecA protein [K03553]
  TASI_1128: DNA polymerase I [K02335; EC 2.7.7.7]
  TASI_1259: Holliday junction DNA helicase RuvA [K03550]
  TASI_1262: Holliday junction DNA helicase RuvB [K03551; EC 5.6.2.4]
  TASI_1258: Crossover junction endodeoxyribonuclease RuvC [K01159; EC 3.1.21.10]
  TASI_1101: ATP-dependent DNA helicase RecG [K03655; EC 5.6.2.4]
  TASI_1518: ATP-dependent DNA helicase recG [K03655; EC 5.6.2.4]
  TASI_0957: DNA polymerase III alpha subunit [K02337; EC 2.7.7.7]
  TASI_0002: DNA polymerase III beta subunit [K02338; EC 2.7.7.7]
  TASI_1227: DNA polymerase III subunits gamma and tau [K02343; EC 2.7.7.7]
  TASI_0631: DNA polymerase III delta subunit [K02340; EC 2.7.7.7]
  TASI_0862: DNA polymerase III delta prime subunit [K02341; EC 2.7.7.7]
  TASI_0302: DNA polymerase III epsilon subunit [K02342; EC 2.7.7.7]
  TASI_0303: DNA polymerase III epsilon subunit [K02342; EC 2.7.7.7]
  TASI_0548: hypothetical protein [K02339; EC 2.7.7.7]
  TASI_0211: Helicase PriA essential for oriC/DnaA-independent DNA replication [K04066; EC 5.6.2.4]
  TASI_1116: hypothetical protein [K02686]
